XMP biosynthesis via salvage pathway in Marinomonas hwangdonensis

Class: Purine metabolism. Proteins placed by automatic annotation (unreviewed entries).

Sub-pathway: XMP from xanthine
Step 1 of 1: xanthine phosphoribosyltransferase (EC 2.4.2.22); hypoxanthine phosphoribosyltransferase (EC 2.4.2.8). Genes: gpt (EBI00_00585, A0A3M8Q9A5)
  XMP + diphosphate = xanthine + 5-phospho-alpha-D-ribose 1-diphosphate [RHEA:10800]
  IMP + diphosphate = hypoxanthine + 5-phospho-alpha-D-ribose 1-diphosphate [RHEA:17973]
  GMP + diphosphate = guanine + 5-phospho-alpha-D-ribose 1-diphosphate [RHEA:25424]
